EMBL GEMs Lysobacter capsici 55: Nitrogen metabolism
Organism: Lysobacter capsici 55
6 reactions and 5 genes.
The model file names no subsystems; reactions are grouped by the subsystem or pathway that their identifiers have in BiGG, VMH, KEGG or MetaCyc, so a group may be only a fragment of its pathway.

1. Agmatine deaminase (AGMDA), EC 3.5.3.12
   Agmatine + H2O → H+ + Ammonium + N-Carbamoylputrescine  (cytosol)
   Genes: WP_057921453.1

2. N-carbamoylputrescine amidohydrolase (CBPAH)
   2 H+ + 2 H2O + N-Carbamoylputrescine → Bicarbonate + Ammonium + Putrescine  (cytosol)
   Genes: WP_057921452.1

3. Allantoinase (ALLTN), EC 3.5.2.5
   Allantoin + H2O → Allantoate + H+  (cytosol)
   Genes: IEQ11_RS15180 [WP_036102704_1] or WP_082648445.1

4. GLYCL 2 (GLYCL_2), EC 2.1.2.10
   CO2 + 5,10-Methylenetetrahydrofolate + NADH + Ammonium → Glycine + NAD+ + 5,6,7,8-Tetrahydrofolate  (cytosol)
   Genes: WP_057920877.1

5. Nitrate reductase (Menaquinol-8) (periplasm) (NO3R2bpp), EC 1.7.99.4
   Menaquinol 8 [cytosol] + Nitrate [periplasm] → Menaquinone 8 [cytosol] + H2O [periplasm] + Nitrite [periplasm]

6. Ureidoglycolate hydrolase (UGLYCH), EC 3.5.3.19
   2 H+ + H2O + (-)-Ureidoglycolate → CO2 + Glyoxylate + 2 Ammonium  (cytosol)

Genes: WP_057921453.1, IEQ11_RS15180, WP_082648445.1, WP_057921452.1, WP_057920877.1